Pyridoxal 5'-phosphate salvage in Trematosphaeria pertusa

Class: Cofactor metabolism. Proteins placed by automatic annotation (unreviewed entries).

Other members. Genes: BU26DRAFT_518901 (A0A6A6IE51)
